One subsystem of Gut microbiome atlas model msp_1148, a genome-scale metabolic model of unclassified Bacteroides (metagenomic species pangenome msp_1148): 6 reactions.
The model file names no subsystems; reactions are grouped by the subsystem or pathway that their identifiers have in BiGG, VMH, KEGG or MetaCyc, so a group may be only a fragment of its pathway.

1. Propinol adenylate:CoA ligase (AMP-forming), EC 6.2.1.1, 6.2.1.17
   CoA + Propionyladenylate → AMP + Propionyl-CoA  (cytosol)

2. acetyl-CoA:phosphate acetyltransferase, EC 2.3.1.8
   Phosphate + H+ + Propionyl-CoA ⇌ CoA + Propionyl phosphate  (cytosol)

3. 2-oxobutanoate:ferredoxin 2-oxidoreductase (CoA-propanoylating), EC 1.2.7.1, 1.2.7.2
   CoA + 2-Oxobutyrate + 2 Oxidizedferredoxin ⇌ CO2 + 2 H+ + Propionyl-CoA + 2 Reducedferredoxin  (cytosol)

4. Glycerone-phosphate phospho-lyase, EC 4.2.3.3
   Glycerone-phosphate → Phosphate + H+ + 2-Oxopropanal  (cytosol)

5. Propanoate:CoA ligase (AMP-forming), EC 6.2.1.1, 6.2.1.17
   PPi + Propionyladenylate → ATP + H+ + Propionate  (cytosol)

6. Acetyl-CoA:formate C-acetyltransferase, EC 2.3.1.54
   CoA + 2-Oxobutyrate → Formate + Propionyl-CoA  (cytosol)

Subsystem: Propanoate metabolism